One subsystem of Gut microbiome atlas model msp_1280, a genome-scale metabolic model of Elusimicrobia bacterium UBA1436 (metagenomic species pangenome msp_1280): 17 reactions.
The model file names no subsystems; reactions are grouped by the subsystem or pathway that their identifiers have in BiGG, VMH, KEGG or MetaCyc, so a group may be only a fragment of its pathway.

reaction | equation | compartment | EC | gene rule | PMID
Hexosaminidase | H2O + Chitobiose => 2 N-Acetyl-D-glucosamine | cytosol | 3.2.1.52 | - | -
Protein-N(pai)-phosphohistidine:sugar N(pai)-phosphotransferase | H+ + N-Acetyl-D-glucosamine + Protein N-pros-phosphohistidine => N-Acetyl-D-glucosamine 6-phosphate + Protein histidine | cytosol | 2.7.1.69 | - | -
N-Acetyl-D-glucosamine-6-phosphate amidohydrolase | H2O + N-Acetyl-D-glucosamine 6-phosphate => Acetate + D-Glucosamine phosphate | cytosol | 3.5.1.25 | - | -
D-Glucosamine-6-phosphate ketol-isomerase(deaminating) | H2O + D-Glucosamine phosphate <=> NH3 + D-fructose-6-phosphate | cytosol | 3.5.99.6 | - | -
D-Glucosamine 1-phosphate 1,6-phosphomutase | D-Glucosamine1-phosphate <=> D-Glucosamine phosphate | cytosol | 5.4.2.10, 5.4.2.2 | - | -
CTP:N-acylneuraminate cytidylyltransferase | CTP + Neu5Ac => PPi + CMP-N-acetylneuraminate | cytosol | 2.7.7.43 | - | -
CDPglucose 4,6-hydro-lyase | CDP-glucose => H2O + CDP-4-dehydro-6-deoxy-D-glucose | cytosol | 4.2.1.45 | - | -
CDP-4-dehydro-3,6-dideoxy-D-glucose:NAD+ 3-oxydoreductase | NADH + H+ + CDP-4-dehydro-6-deoxy-D-glucose => H2O + NAD + CDP-4-dehydro-3,6-dideoxy-D-glucose | cytosol | 1.17.1.1 | - | -
CDP-4-dehydro-3,6-dideoxy-D-glucose:NADP+ 3-oxydoreductase | NADPH + H+ + CDP-4-dehydro-6-deoxy-D-glucose => H2O + NADP + CDP-4-dehydro-3,6-dideoxy-D-glucose | cytosol | 1.17.1.1 | - | -
CTP:N-acylneuraminate cytidylyltransferase | CTP + NeuNGc => PPi + CMP-NeuNGc | cytosol | 2.7.7.43 | - | -
Acetyl-CoA:D-glucosamine-1-phosphate N-acetyltransferase | Acetyl-CoA + D-Glucosamine1-phosphate => CoA + H+ + N-Acetyl-D-glucosamine1-phosphate | cytosol | 2.3.1.157, 2.3.1.4 | - | -
UTP:N-acetyl-alpha-D-glucosamine-1-phosphate uridylyltransferase | UTP + N-Acetyl-D-glucosamine1-phosphate <=> PPi + UDP-N-acetylglucosamine | cytosol | 2.7.7.23 | - | -
UDP-N-acetyl-D-glucosamine 4-epimerase | UDP-N-acetylglucosamine <=> UDP-N-acetyl-D-galactosamine | cytosol | 5.1.3.7 | - | -
Phosphoenolpyruvate:UDP-N-acetyl-D-glucosamine | UDP-N-acetylglucosamine + Phosphoenolpyruvate <=> Phosphate + H+ + UDP-N-acetylglucosamine enolpyruvate | cytosol | 2.5.1.7 | - | -
UDP-N-acetylmuramate:NADP+ oxidoreductase | NADH + H+ + UDP-N-acetylglucosamine enolpyruvate => NAD + UDP-MurNAc | cytosol | 1.1.1.158 | - | -
UDP-N-acetylmuramate:NADP+ oxidoreductase | NADPH + H+ + UDP-N-acetylglucosamine enolpyruvate => NADP + UDP-MurNAc | cytosol | 1.1.1.158 | - | -
N-acetylmuramate 6-phosphate hydrolase | H2O + MurNAc 6-phosphate => D-Lactate + N-Acetyl-D-glucosamine 6-phosphate | cytosol | 4.2.1.126 | - | -

Subsystem: Amino sugar and nucleotide sugar metabolism